Organism: Rattus norvegicus (translated from human by orthology)
Evidence: text mining, prediction, high-throughput screens or automatic expansion of pathway diagrams; not curated as such by hand

Text-mined or predicted regulation:
1. Transcription factors without a cited paper, each regulates transcription of [this gene product]: A0A8I5ZMQ8, E2f4, Egr1, Foxa1, Hnf4a, Mitf, Tal1, Tfap2c [PAZAR, DoRothEA confidence D]; A6IHA5, Myod1 [ReMap, DoRothEA confidence D]; Spi1 [ARACNe-GTEx, PAZAR, DoRothEA confidence D]

Target: Olfml2b
Identifier: D4A0J7